Organism: Chlorocebus sabaeus
Source: Rat Genome Database Pathway Ontology annotations
Evidence codes: ISO sequence orthology

Genes annotated directly (5):
- AVP (arginine vasopressin): ISO PMID:14624682
- AVPR1A (arginine vasopressin receptor 1A): ISO PMID:14624682
- AVPR1B (arginine vasopressin receptor 1B): ISO PMID:14624682
- GNA11 (G protein subunit alpha 11): ISO PMID:14624682
- GNAQ (G protein subunit alpha q): ISO PMID:14624682

Pathway: vasopressin signaling pathway via receptor type 1
Vasopressin signaling via receptor type 1 couples to Gq alpha subunit leading to stimulation of phospholipase C beta, subsequent generation of second messengers and increase in intracellular calcium resulting in vasoconstriction.
Identifier: PW:0000712
Parent terms: is a vasopressin signaling pathway
